Phosphotransferase system (PTS) - Corynebacterium sanguinis
KEGG pathway csan02060
Organism: Corynebacterium sanguinis (Prokaryotes > Bacteria > Actinomycetota > Corynebacterium)
Derived from the reference map by orthology, which does not show that the pathway is active here.
Class: Environmental Information Processing > Membrane transport

Interactions and regulation (reference wiring, genes placed by orthology)
ptsP activates E3227_08465 [ptsH] by phosphorylation.
E3227_08465 [ptsH] activates E3227_05550 [bglF] by phosphorylation.
E3227_05550 [bglF] is linked to Arbutin 6-phosphate/Salicin 6-phosphate (relation type not given).
E3227_08465 [ptsH] activates E3227_08470 [fruA] by phosphorylation.
E3227_08475 [fruK] is linked to beta-D-Fructose 1,6-bisphosphate (relation type not given).
Arbutin/Salicin is linked to E3227_05550 [bglF] (relation type not given).

Genes
ptsP (E3227_05560): phosphoenolpyruvate--protein phosphotransferase [K08483; EC 2.7.3.9]
E3227_08465: HPr family phosphocarrier protein [K02784]
E3227_05550: PTS beta-glucoside transporter subunit EIIBCA [K02757; EC 2.7.1.-]
E3227_08470: PTS lactose transporter subunit IIC [K02770; EC 2.7.1.202]
E3227_08475: 1-phosphofructokinase family hexose kinase [K00882; EC 2.7.1.56]
